AGORA2 Brevundimonas diminuta 470 4: Glutathione metabolism
Organism: Brevundimonas diminuta 470 4
8 reactions and 14 genes.

- L-3-Cyanoalanine + L-glutamate + H+ <-> gamma-Glutamyl-beta-cyanoalanine + H2O in the cytosol. (5-Glutamyl)-peptide:amino-acid 5-glutamyltransferase (EC 2.3.2.2), encoded by g.29103.CDS.598 or g.29103.CDS.700 or g.29103.CDS.728 or g.29103.CDS.2514.
- L-3-Cyanoalanine + L-glutamate + 2 H+ -> gamma-Glutamyl-3-aminopropiononitrile + CO2 + H2O in the cytosol. (5-Glutamyl)-peptide:amino-acid 5-glutamyltransferase (EC 2.3.2.2), encoded by g.29103.CDS.700 or g.29103.CDS.728 or g.29103.CDS.2514 or g.29103.CDS.598.
- L-cysteinylglycine + H2O -> L-cysteine + Glycine in the cytosol. Alanyl Aminopeptidase (Cys-Gly) (EC 3.4.11.1, 3.4.11.2, 3.4.11.23, 3.4.13.-, 3.4.13.18), encoded by g.29103.CDS.2451 or (g.29103.CDS.1883 or g.29103.CDS.1527) or (g.29103.CDS.1750 or g.29103.CDS.1089) or g.29103.CDS.1199 or (g.29103.CDS.1750 or g.29103.CDS.1089).
- ATP + L-cysteine + L-glutamate -> ADP + gamma-L-Glutamyl-L-cysteine + H+ + phosphate in the cytosol. Gamma-Glutamylcysteine Synthetase (EC 6.3.2.2), encoded by g.29103.CDS.225.
- ATP + gamma-L-Glutamyl-L-cysteine + Glycine -> ADP + Reduced glutathione + H+ + phosphate in the cytosol. Glutathione Synthetase (EC 6.3.2.3), encoded by g.29103.CDS.2155.
- 2 Reduced glutathione + Hydrogen peroxide -> Oxidized glutathione + 2 H2O in the cytosol. Glutathione Peroxidase (EC 1.11.1.9), encoded by g.29103.CDS.2202 or g.29103.CDS.2202.
- 2 Reduced glutathione + NADP+ <-> Oxidized glutathione + H+ + NADPH in the cytosol. glutathione disulfide reductase (EC 1.8.1.7), encoded by g.29103.CDS.3008.
- L-cysteinylglycine + L-glutamate -> Reduced glutathione + H2O in the cytosol. Gamma-glutamyltransferase (EC 2.3.2.2), encoded by g.29103.CDS.700 or g.29103.CDS.728 or g.29103.CDS.2514 or g.29103.CDS.598.